AGORA2 Propionibacterium acidipropionici ATCC 4875: Pyrimidine synthesis
Organism: Propionibacterium acidipropionici ATCC 4875
8 reactions and 11 genes.
Reactions are grouped by the subsystem they have in other AGORA2 strains.

1. Carbamoyl-Phosphate Synthase (Glutamine-Hydrolysing), EC 6.3.5.5
   2 ATP + L-glutamine + Water + Bicarbonate => 2 ADP + Carbamoyl phosphate + L-glutamate + 2 proton + hydrogenphosphate  (cytoplasm)
   Genes: 1171373.8.1492_4.peg or 1171373.8.1493_1.peg
   Rhea 18636; KEGG R00575; MetaNetX MNXR96485

2. aspartate carbamoyltransferase, EC 2.1.3.2
   L-aspartate + Carbamoyl phosphate => N-Carbamoyl-L-aspartate + proton + hydrogenphosphate  (cytoplasm)
   Genes: 1171373.8.3302_5.peg
   Rhea 20016; KEGG R01397; MetaNetX MNXR96080

3. Dihydroorotase, EC 3.5.2.3
   (S)-dihydroorotate + Water <=> N-Carbamoyl-L-aspartate + proton  (cytoplasm)
   Genes: 1171373.8.1491_6.peg
   Rhea 24299; KEGG R01993; MetaNetX MNXR97428

4. CTP Synthase (Glutamine), EC 6.3.4.2
   ATP + L-glutamine + Water + UTP => ADP + CTP + L-glutamate + 2 proton + hydrogenphosphate  (cytoplasm)
   Genes: 1171373.8.2060_19.peg
   Rhea 26429; KEGG R00573; MetaNetX MNXR96945

5. Orotidine-5-phosphate pyrophosphate phosphoribosyltransferase, EC 2.4.2.10
   Orotate + 5-Phospho-alpha-D-ribose 1-diphosphate => Orotidine 5-phosphate + Diphosphate  (cytoplasm)
   Genes: 1171373.8.1497_13.peg
   MetaNetX MNXR69599

6. Orotidine-5-Phosphate Decarboxylase, EC 4.1.1.23
   proton + Orotidine 5-phosphate => Carbon dioxide + UMP  (cytoplasm)
   Genes: 1171373.8.1496_14.peg
   Rhea 11599; KEGG R00965; MetaNetX MNXR102190

7. thymidine kinase GTPThymidine, EC 2.7.1.21
   GTP + Thymidine => dTMP + GDP + proton  (cytoplasm)

8. yUMP synthetase, EC 4.2.1.70
   alpha-D-Ribose 5-phosphate + uracil <=> Water + Pseudouridine 5-phosphate  (cytoplasm)
   Genes: (g.25121.CDS.2552 and g.25121.CDS.2117) or (unknown gene and g.25121.CDS.1184 and unknown genes and g.25121.CDS.2046)
   MetaNetX MNXR70083

Genes: 1171373.8.3302_5.peg, 1171373.8.1492_4.peg, 1171373.8.1493_1.peg, 1171373.8.2060_19.peg, 1171373.8.1491_6.peg, 1171373.8.1496_14.peg, 1171373.8.1497_13.peg, g.25121.CDS.2552, g.25121.CDS.2117, g.25121.CDS.1184, g.25121.CDS.2046